Betaine biosynthesis via choline pathway in Sedimentitalea arenosa

Class: Amine and polyamine biosynthesis. Proteins placed by automatic annotation (unreviewed entries).

Sub-pathway: betaine aldehyde from choline (cytochrome c reductase route)
Step 1 of 1: choline dehydrogenase (EC 1.1.99.1). Genes: betA (JF290_01615, A0A8J7IZC9)
  choline + A = betaine aldehyde + AH2 [RHEA:17433]

Not placed at a step:
Other members. Genes: betI (JF290_01605, A0A8J7J6Z6)
